# evm_27.TU.AmTr_v1.0_scaffold00025.314 targets (part 2 of 2)

Organism: Amborella trichopoda
Source: PlantRegMap
Method: promoter scan with the factor's binding motif, no further support

Genes with the motif in their promoter, continued:
evm_27.TU.AmTr_v1.0_scaffold00053.91, evm_27.TU.AmTr_v1.0_scaffold00054.57, evm_27.TU.AmTr_v1.0_scaffold00054.59, evm_27.TU.AmTr_v1.0_scaffold00054.60, evm_27.TU.AmTr_v1.0_scaffold00054.91, evm_27.TU.AmTr_v1.0_scaffold00055.113, evm_27.TU.AmTr_v1.0_scaffold00055.117, evm_27.TU.AmTr_v1.0_scaffold00055.15, evm_27.TU.AmTr_v1.0_scaffold00055.85, evm_27.TU.AmTr_v1.0_scaffold00056.12, evm_27.TU.AmTr_v1.0_scaffold00056.159, evm_27.TU.AmTr_v1.0_scaffold00056.166, evm_27.TU.AmTr_v1.0_scaffold00056.181, evm_27.TU.AmTr_v1.0_scaffold00056.27, evm_27.TU.AmTr_v1.0_scaffold00056.47, evm_27.TU.AmTr_v1.0_scaffold00056.7, evm_27.TU.AmTr_v1.0_scaffold00056.79, evm_27.TU.AmTr_v1.0_scaffold00057.109, evm_27.TU.AmTr_v1.0_scaffold00057.115, evm_27.TU.AmTr_v1.0_scaffold00057.141, evm_27.TU.AmTr_v1.0_scaffold00057.166, evm_27.TU.AmTr_v1.0_scaffold00057.206, evm_27.TU.AmTr_v1.0_scaffold00057.265, evm_27.TU.AmTr_v1.0_scaffold00057.276, evm_27.TU.AmTr_v1.0_scaffold00057.288,
evm_27.TU.AmTr_v1.0_scaffold00057.293, evm_27.TU.AmTr_v1.0_scaffold00057.38, evm_27.TU.AmTr_v1.0_scaffold00057.44, evm_27.TU.AmTr_v1.0_scaffold00057.50, evm_27.TU.AmTr_v1.0_scaffold00057.52, evm_27.TU.AmTr_v1.0_scaffold00057.74, evm_27.TU.AmTr_v1.0_scaffold00058.14, evm_27.TU.AmTr_v1.0_scaffold00058.147, evm_27.TU.AmTr_v1.0_scaffold00058.156, evm_27.TU.AmTr_v1.0_scaffold00058.16, evm_27.TU.AmTr_v1.0_scaffold00058.207, evm_27.TU.AmTr_v1.0_scaffold00058.216, evm_27.TU.AmTr_v1.0_scaffold00058.41, evm_27.TU.AmTr_v1.0_scaffold00058.51, evm_27.TU.AmTr_v1.0_scaffold00058.83, evm_27.TU.AmTr_v1.0_scaffold00059.127, evm_27.TU.AmTr_v1.0_scaffold00059.142, evm_27.TU.AmTr_v1.0_scaffold00059.156, evm_27.TU.AmTr_v1.0_scaffold00059.16, evm_27.TU.AmTr_v1.0_scaffold00059.205, evm_27.TU.AmTr_v1.0_scaffold00059.231, evm_27.TU.AmTr_v1.0_scaffold00059.255, evm_27.TU.AmTr_v1.0_scaffold00059.83, evm_27.TU.AmTr_v1.0_scaffold00059.96, evm_27.TU.AmTr_v1.0_scaffold00060.101,
evm_27.TU.AmTr_v1.0_scaffold00060.148, evm_27.TU.AmTr_v1.0_scaffold00060.149, evm_27.TU.AmTr_v1.0_scaffold00060.156, evm_27.TU.AmTr_v1.0_scaffold00060.157, evm_27.TU.AmTr_v1.0_scaffold00060.20, evm_27.TU.AmTr_v1.0_scaffold00060.21, evm_27.TU.AmTr_v1.0_scaffold00061.101, evm_27.TU.AmTr_v1.0_scaffold00061.113, evm_27.TU.AmTr_v1.0_scaffold00061.134, evm_27.TU.AmTr_v1.0_scaffold00061.146, evm_27.TU.AmTr_v1.0_scaffold00061.187, evm_27.TU.AmTr_v1.0_scaffold00061.213, evm_27.TU.AmTr_v1.0_scaffold00061.251, evm_27.TU.AmTr_v1.0_scaffold00061.45, evm_27.TU.AmTr_v1.0_scaffold00061.85, evm_27.TU.AmTr_v1.0_scaffold00062.100, evm_27.TU.AmTr_v1.0_scaffold00062.102, evm_27.TU.AmTr_v1.0_scaffold00062.139, evm_27.TU.AmTr_v1.0_scaffold00062.148, evm_27.TU.AmTr_v1.0_scaffold00062.154, evm_27.TU.AmTr_v1.0_scaffold00062.160, evm_27.TU.AmTr_v1.0_scaffold00062.237, evm_27.TU.AmTr_v1.0_scaffold00062.50, evm_27.TU.AmTr_v1.0_scaffold00062.64, evm_27.TU.AmTr_v1.0_scaffold00062.66,
evm_27.TU.AmTr_v1.0_scaffold00063.49, evm_27.TU.AmTr_v1.0_scaffold00063.6, evm_27.TU.AmTr_v1.0_scaffold00063.98, evm_27.TU.AmTr_v1.0_scaffold00064.19, evm_27.TU.AmTr_v1.0_scaffold00064.4, evm_27.TU.AmTr_v1.0_scaffold00064.5, evm_27.TU.AmTr_v1.0_scaffold00064.6, evm_27.TU.AmTr_v1.0_scaffold00064.7, evm_27.TU.AmTr_v1.0_scaffold00064.75, evm_27.TU.AmTr_v1.0_scaffold00065.110, evm_27.TU.AmTr_v1.0_scaffold00065.141, evm_27.TU.AmTr_v1.0_scaffold00065.21, evm_27.TU.AmTr_v1.0_scaffold00065.4, evm_27.TU.AmTr_v1.0_scaffold00065.44, evm_27.TU.AmTr_v1.0_scaffold00065.48, evm_27.TU.AmTr_v1.0_scaffold00065.82, evm_27.TU.AmTr_v1.0_scaffold00066.140, evm_27.TU.AmTr_v1.0_scaffold00066.17, evm_27.TU.AmTr_v1.0_scaffold00066.182, evm_27.TU.AmTr_v1.0_scaffold00066.184, evm_27.TU.AmTr_v1.0_scaffold00066.237, evm_27.TU.AmTr_v1.0_scaffold00066.249, evm_27.TU.AmTr_v1.0_scaffold00066.256, evm_27.TU.AmTr_v1.0_scaffold00066.257, evm_27.TU.AmTr_v1.0_scaffold00066.271,
evm_27.TU.AmTr_v1.0_scaffold00066.31, evm_27.TU.AmTr_v1.0_scaffold00066.92, evm_27.TU.AmTr_v1.0_scaffold00067.1, evm_27.TU.AmTr_v1.0_scaffold00067.132, evm_27.TU.AmTr_v1.0_scaffold00067.182, evm_27.TU.AmTr_v1.0_scaffold00067.199, evm_27.TU.AmTr_v1.0_scaffold00067.208, evm_27.TU.AmTr_v1.0_scaffold00067.223, evm_27.TU.AmTr_v1.0_scaffold00067.45, evm_27.TU.AmTr_v1.0_scaffold00068.109, evm_27.TU.AmTr_v1.0_scaffold00068.13, evm_27.TU.AmTr_v1.0_scaffold00068.145, evm_27.TU.AmTr_v1.0_scaffold00068.185, evm_27.TU.AmTr_v1.0_scaffold00068.50, evm_27.TU.AmTr_v1.0_scaffold00069.31, evm_27.TU.AmTr_v1.0_scaffold00069.35, evm_27.TU.AmTr_v1.0_scaffold00069.47, evm_27.TU.AmTr_v1.0_scaffold00069.79, evm_27.TU.AmTr_v1.0_scaffold00069.84, evm_27.TU.AmTr_v1.0_scaffold00070.20, evm_27.TU.AmTr_v1.0_scaffold00070.24, evm_27.TU.AmTr_v1.0_scaffold00070.36, evm_27.TU.AmTr_v1.0_scaffold00070.59, evm_27.TU.AmTr_v1.0_scaffold00070.63, evm_27.TU.AmTr_v1.0_scaffold00070.65,
evm_27.TU.AmTr_v1.0_scaffold00071.125, evm_27.TU.AmTr_v1.0_scaffold00071.21, evm_27.TU.AmTr_v1.0_scaffold00071.31, evm_27.TU.AmTr_v1.0_scaffold00071.4, evm_27.TU.AmTr_v1.0_scaffold00071.99, evm_27.TU.AmTr_v1.0_scaffold00072.122, evm_27.TU.AmTr_v1.0_scaffold00072.39, evm_27.TU.AmTr_v1.0_scaffold00072.5, evm_27.TU.AmTr_v1.0_scaffold00073.36, evm_27.TU.AmTr_v1.0_scaffold00073.37, evm_27.TU.AmTr_v1.0_scaffold00073.46, evm_27.TU.AmTr_v1.0_scaffold00074.125, evm_27.TU.AmTr_v1.0_scaffold00074.37, evm_27.TU.AmTr_v1.0_scaffold00074.68, evm_27.TU.AmTr_v1.0_scaffold00074.69, evm_27.TU.AmTr_v1.0_scaffold00074.98, evm_27.TU.AmTr_v1.0_scaffold00075.10, evm_27.TU.AmTr_v1.0_scaffold00075.22, evm_27.TU.AmTr_v1.0_scaffold00075.23, evm_27.TU.AmTr_v1.0_scaffold00076.26, evm_27.TU.AmTr_v1.0_scaffold00076.27, evm_27.TU.AmTr_v1.0_scaffold00077.1, evm_27.TU.AmTr_v1.0_scaffold00077.101, evm_27.TU.AmTr_v1.0_scaffold00077.140, evm_27.TU.AmTr_v1.0_scaffold00077.171,
evm_27.TU.AmTr_v1.0_scaffold00077.199, evm_27.TU.AmTr_v1.0_scaffold00077.211, evm_27.TU.AmTr_v1.0_scaffold00077.241, evm_27.TU.AmTr_v1.0_scaffold00077.33, evm_27.TU.AmTr_v1.0_scaffold00077.50, evm_27.TU.AmTr_v1.0_scaffold00077.57, evm_27.TU.AmTr_v1.0_scaffold00077.96, evm_27.TU.AmTr_v1.0_scaffold00078.119, evm_27.TU.AmTr_v1.0_scaffold00078.121, evm_27.TU.AmTr_v1.0_scaffold00078.202, evm_27.TU.AmTr_v1.0_scaffold00078.203, evm_27.TU.AmTr_v1.0_scaffold00078.40, evm_27.TU.AmTr_v1.0_scaffold00078.5, evm_27.TU.AmTr_v1.0_scaffold00078.52, evm_27.TU.AmTr_v1.0_scaffold00078.76, evm_27.TU.AmTr_v1.0_scaffold00079.103, evm_27.TU.AmTr_v1.0_scaffold00079.49, evm_27.TU.AmTr_v1.0_scaffold00079.72, evm_27.TU.AmTr_v1.0_scaffold00079.76, evm_27.TU.AmTr_v1.0_scaffold00079.90, evm_27.TU.AmTr_v1.0_scaffold00079.96, evm_27.TU.AmTr_v1.0_scaffold00080.2, evm_27.TU.AmTr_v1.0_scaffold00080.56, evm_27.TU.AmTr_v1.0_scaffold00081.15, evm_27.TU.AmTr_v1.0_scaffold00081.45,
evm_27.TU.AmTr_v1.0_scaffold00081.50, evm_27.TU.AmTr_v1.0_scaffold00081.8, evm_27.TU.AmTr_v1.0_scaffold00082.38, evm_27.TU.AmTr_v1.0_scaffold00083.2, evm_27.TU.AmTr_v1.0_scaffold00083.7, evm_27.TU.AmTr_v1.0_scaffold00083.9, evm_27.TU.AmTr_v1.0_scaffold00085.108, evm_27.TU.AmTr_v1.0_scaffold00085.68, evm_27.TU.AmTr_v1.0_scaffold00086.110, evm_27.TU.AmTr_v1.0_scaffold00086.20, evm_27.TU.AmTr_v1.0_scaffold00086.39, evm_27.TU.AmTr_v1.0_scaffold00086.40, evm_27.TU.AmTr_v1.0_scaffold00086.63, evm_27.TU.AmTr_v1.0_scaffold00086.76, evm_27.TU.AmTr_v1.0_scaffold00088.108, evm_27.TU.AmTr_v1.0_scaffold00088.127, evm_27.TU.AmTr_v1.0_scaffold00088.38, evm_27.TU.AmTr_v1.0_scaffold00088.53, evm_27.TU.AmTr_v1.0_scaffold00088.75, evm_27.TU.AmTr_v1.0_scaffold00089.1, evm_27.TU.AmTr_v1.0_scaffold00089.105, evm_27.TU.AmTr_v1.0_scaffold00091.33, evm_27.TU.AmTr_v1.0_scaffold00091.65, evm_27.TU.AmTr_v1.0_scaffold00092.108, evm_27.TU.AmTr_v1.0_scaffold00092.122,
evm_27.TU.AmTr_v1.0_scaffold00092.124, evm_27.TU.AmTr_v1.0_scaffold00092.125, evm_27.TU.AmTr_v1.0_scaffold00092.160, evm_27.TU.AmTr_v1.0_scaffold00092.25, evm_27.TU.AmTr_v1.0_scaffold00092.26, evm_27.TU.AmTr_v1.0_scaffold00092.72, evm_27.TU.AmTr_v1.0_scaffold00092.89, evm_27.TU.AmTr_v1.0_scaffold00093.32, evm_27.TU.AmTr_v1.0_scaffold00093.34, evm_27.TU.AmTr_v1.0_scaffold00093.57, evm_27.TU.AmTr_v1.0_scaffold00094.8, evm_27.TU.AmTr_v1.0_scaffold00095.125, evm_27.TU.AmTr_v1.0_scaffold00095.20, evm_27.TU.AmTr_v1.0_scaffold00095.3, evm_27.TU.AmTr_v1.0_scaffold00095.46, evm_27.TU.AmTr_v1.0_scaffold00095.88, evm_27.TU.AmTr_v1.0_scaffold00096.115, evm_27.TU.AmTr_v1.0_scaffold00096.116, evm_27.TU.AmTr_v1.0_scaffold00096.15, evm_27.TU.AmTr_v1.0_scaffold00096.19, evm_27.TU.AmTr_v1.0_scaffold00097.10, evm_27.TU.AmTr_v1.0_scaffold00097.11, evm_27.TU.AmTr_v1.0_scaffold00097.22, evm_27.TU.AmTr_v1.0_scaffold00097.51, evm_27.TU.AmTr_v1.0_scaffold00098.13,
evm_27.TU.AmTr_v1.0_scaffold00098.56, evm_27.TU.AmTr_v1.0_scaffold00099.103, evm_27.TU.AmTr_v1.0_scaffold00099.77, evm_27.TU.AmTr_v1.0_scaffold00100.46, evm_27.TU.AmTr_v1.0_scaffold00101.109, evm_27.TU.AmTr_v1.0_scaffold00101.30, evm_27.TU.AmTr_v1.0_scaffold00102.38, evm_27.TU.AmTr_v1.0_scaffold00102.44, evm_27.TU.AmTr_v1.0_scaffold00103.16, evm_27.TU.AmTr_v1.0_scaffold00103.25, evm_27.TU.AmTr_v1.0_scaffold00103.28, evm_27.TU.AmTr_v1.0_scaffold00103.30, evm_27.TU.AmTr_v1.0_scaffold00103.88, evm_27.TU.AmTr_v1.0_scaffold00104.14, evm_27.TU.AmTr_v1.0_scaffold00104.42, evm_27.TU.AmTr_v1.0_scaffold00104.45, evm_27.TU.AmTr_v1.0_scaffold00106.115, evm_27.TU.AmTr_v1.0_scaffold00106.44, evm_27.TU.AmTr_v1.0_scaffold00107.39, evm_27.TU.AmTr_v1.0_scaffold00109.130, evm_27.TU.AmTr_v1.0_scaffold00109.135, evm_27.TU.AmTr_v1.0_scaffold00109.15, evm_27.TU.AmTr_v1.0_scaffold00109.165, evm_27.TU.AmTr_v1.0_scaffold00109.168, evm_27.TU.AmTr_v1.0_scaffold00109.3,
evm_27.TU.AmTr_v1.0_scaffold00109.75, evm_27.TU.AmTr_v1.0_scaffold00110.115, evm_27.TU.AmTr_v1.0_scaffold00110.97, evm_27.TU.AmTr_v1.0_scaffold00111.1, evm_27.TU.AmTr_v1.0_scaffold00111.104, evm_27.TU.AmTr_v1.0_scaffold00111.116, evm_27.TU.AmTr_v1.0_scaffold00111.30, evm_27.TU.AmTr_v1.0_scaffold00111.40, evm_27.TU.AmTr_v1.0_scaffold00111.46, evm_27.TU.AmTr_v1.0_scaffold00111.77, evm_27.TU.AmTr_v1.0_scaffold00111.79, evm_27.TU.AmTr_v1.0_scaffold00111.89, evm_27.TU.AmTr_v1.0_scaffold00112.18, evm_27.TU.AmTr_v1.0_scaffold00112.31, evm_27.TU.AmTr_v1.0_scaffold00113.14, evm_27.TU.AmTr_v1.0_scaffold00114.29, evm_27.TU.AmTr_v1.0_scaffold00116.24, evm_27.TU.AmTr_v1.0_scaffold00116.46, evm_27.TU.AmTr_v1.0_scaffold00117.42, evm_27.TU.AmTr_v1.0_scaffold00117.49, evm_27.TU.AmTr_v1.0_scaffold00117.57, evm_27.TU.AmTr_v1.0_scaffold00119.50, evm_27.TU.AmTr_v1.0_scaffold00120.55, evm_27.TU.AmTr_v1.0_scaffold00121.16, evm_27.TU.AmTr_v1.0_scaffold00121.23,
evm_27.TU.AmTr_v1.0_scaffold00121.42, evm_27.TU.AmTr_v1.0_scaffold00122.38, evm_27.TU.AmTr_v1.0_scaffold00122.56, evm_27.TU.AmTr_v1.0_scaffold00122.78, evm_27.TU.AmTr_v1.0_scaffold00123.1, evm_27.TU.AmTr_v1.0_scaffold00123.7, evm_27.TU.AmTr_v1.0_scaffold00124.6, evm_27.TU.AmTr_v1.0_scaffold00125.11, evm_27.TU.AmTr_v1.0_scaffold00125.23, evm_27.TU.AmTr_v1.0_scaffold00126.43, evm_27.TU.AmTr_v1.0_scaffold00126.51, evm_27.TU.AmTr_v1.0_scaffold00127.17, evm_27.TU.AmTr_v1.0_scaffold00127.4, evm_27.TU.AmTr_v1.0_scaffold00130.16, evm_27.TU.AmTr_v1.0_scaffold00130.26, evm_27.TU.AmTr_v1.0_scaffold00130.68, evm_27.TU.AmTr_v1.0_scaffold00131.12, evm_27.TU.AmTr_v1.0_scaffold00131.15, evm_27.TU.AmTr_v1.0_scaffold00131.6, evm_27.TU.AmTr_v1.0_scaffold00131.60, evm_27.TU.AmTr_v1.0_scaffold00131.80, evm_27.TU.AmTr_v1.0_scaffold00131.83, evm_27.TU.AmTr_v1.0_scaffold00133.3, evm_27.TU.AmTr_v1.0_scaffold00135.25, evm_27.TU.AmTr_v1.0_scaffold00136.23,
evm_27.TU.AmTr_v1.0_scaffold00137.13, evm_27.TU.AmTr_v1.0_scaffold00137.18, evm_27.TU.AmTr_v1.0_scaffold00137.2, evm_27.TU.AmTr_v1.0_scaffold00137.53, evm_27.TU.AmTr_v1.0_scaffold00138.57, evm_27.TU.AmTr_v1.0_scaffold00140.49, evm_27.TU.AmTr_v1.0_scaffold00140.7, evm_27.TU.AmTr_v1.0_scaffold00142.54, evm_27.TU.AmTr_v1.0_scaffold00142.75, evm_27.TU.AmTr_v1.0_scaffold00143.17, evm_27.TU.AmTr_v1.0_scaffold00145.16, evm_27.TU.AmTr_v1.0_scaffold00146.39, evm_27.TU.AmTr_v1.0_scaffold00146.7, evm_27.TU.AmTr_v1.0_scaffold00147.40, evm_27.TU.AmTr_v1.0_scaffold00147.52, evm_27.TU.AmTr_v1.0_scaffold00147.56, evm_27.TU.AmTr_v1.0_scaffold00147.60, evm_27.TU.AmTr_v1.0_scaffold00148.57, evm_27.TU.AmTr_v1.0_scaffold00148.7, evm_27.TU.AmTr_v1.0_scaffold00149.2, evm_27.TU.AmTr_v1.0_scaffold00149.21, evm_27.TU.AmTr_v1.0_scaffold00149.42, evm_27.TU.AmTr_v1.0_scaffold00149.50, evm_27.TU.AmTr_v1.0_scaffold00149.75, evm_27.TU.AmTr_v1.0_scaffold00152.28,
evm_27.TU.AmTr_v1.0_scaffold00153.30, evm_27.TU.AmTr_v1.0_scaffold00154.14, evm_27.TU.AmTr_v1.0_scaffold00154.50, evm_27.TU.AmTr_v1.0_scaffold00154.52, evm_27.TU.AmTr_v1.0_scaffold00155.36, evm_27.TU.AmTr_v1.0_scaffold00155.55, evm_27.TU.AmTr_v1.0_scaffold00156.30, evm_27.TU.AmTr_v1.0_scaffold00157.15, evm_27.TU.AmTr_v1.0_scaffold00157.38, evm_27.TU.AmTr_v1.0_scaffold00157.5, evm_27.TU.AmTr_v1.0_scaffold00158.3, evm_27.TU.AmTr_v1.0_scaffold00160.25, evm_27.TU.AmTr_v1.0_scaffold00160.7, evm_27.TU.AmTr_v1.0_scaffold00161.17, evm_27.TU.AmTr_v1.0_scaffold00162.11, evm_27.TU.AmTr_v1.0_scaffold00163.25, evm_27.TU.AmTr_v1.0_scaffold00164.31, evm_27.TU.AmTr_v1.0_scaffold00165.21, evm_27.TU.AmTr_v1.0_scaffold00165.46, evm_27.TU.AmTr_v1.0_scaffold00166.13, evm_27.TU.AmTr_v1.0_scaffold00166.5, evm_27.TU.AmTr_v1.0_scaffold00167.24, evm_27.TU.AmTr_v1.0_scaffold00168.22, evm_27.TU.AmTr_v1.0_scaffold00168.27, evm_27.TU.AmTr_v1.0_scaffold00169.37,
evm_27.TU.AmTr_v1.0_scaffold00170.16, evm_27.TU.AmTr_v1.0_scaffold00170.29, evm_27.TU.AmTr_v1.0_scaffold00171.31, evm_27.TU.AmTr_v1.0_scaffold00173.14, evm_27.TU.AmTr_v1.0_scaffold00173.4, evm_27.TU.AmTr_v1.0_scaffold00173.6, evm_27.TU.AmTr_v1.0_scaffold00174.19, evm_27.TU.AmTr_v1.0_scaffold00174.29, evm_27.TU.AmTr_v1.0_scaffold00175.30, evm_27.TU.AmTr_v1.0_scaffold00175.5, evm_27.TU.AmTr_v1.0_scaffold00177.30, evm_27.TU.AmTr_v1.0_scaffold00181.23, evm_27.TU.AmTr_v1.0_scaffold00181.32, evm_27.TU.AmTr_v1.0_scaffold00182.15, evm_27.TU.AmTr_v1.0_scaffold00184.12, evm_27.TU.AmTr_v1.0_scaffold00184.24, evm_27.TU.AmTr_v1.0_scaffold00185.7, evm_27.TU.AmTr_v1.0_scaffold00186.1, evm_27.TU.AmTr_v1.0_scaffold00197.16, evm_27.TU.AmTr_v1.0_scaffold00197.18, evm_27.TU.AmTr_v1.0_scaffold00202.7, evm_27.TU.AmTr_v1.0_scaffold00206.1, evm_27.TU.AmTr_v1.0_scaffold00210.9, evm_27.TU.AmTr_v1.0_scaffold00247.1, evm_27.TU.AmTr_v1.0_scaffold00276.1,
evm_27.TU.AmTr_v1.0_scaffold00283.2, evm_27.TU.AmTr_v1.0_scaffold00334.2, evm_27.TU.AmTr_v1.0_scaffold00343.4, evm_27.TU.AmTr_v1.0_scaffold00353.2, evm_27.TU.AmTr_v1.0_scaffold00353.4, evm_27.TU.AmTr_v1.0_scaffold00393.1, evm_27.TU.AmTr_v1.0_scaffold00456.1, evm_27.TU.AmTr_v1.0_scaffold00493.2, evm_27.TU.AmTr_v1.0_scaffold00602.1, evm_27.TU.AmTr_v1.0_scaffold00613.1, evm_27.TU.AmTr_v1.0_scaffold00711.1, evm_27.TU.AmTr_v1.0_scaffold00794.1, evm_27.TU.AmTr_v1.0_scaffold00836.1, evm_27.TU.AmTr_v1.0_scaffold00863.1, evm_27.TU.AmTr_v1.0_scaffold01010.1, evm_27.TU.AmTr_v1.0_scaffold01328.1, evm_27.TU.AmTr_v1.0_scaffold01371.1, evm_27.TU.AmTr_v1.0_scaffold01505.1, evm_27.TU.AmTr_v1.0_scaffold01901.2, evm_27.TU.AmTr_v1.0_scaffold02053.1, evm_27.TU.AmTr_v1.0_scaffold02210.1, evm_27.TU.AmTr_v1.0_scaffold02280.2, evm_27.TU.AmTr_v1.0_scaffold02578.1, evm_27.TU.AmTr_v1.0_scaffold02650.3, evm_27.TU.AmTr_v1.0_scaffold02984.1,
evm_27.TU.AmTr_v1.0_scaffold03168.1, evm_27.TU.AmTr_v1.0_scaffold03191.1, evm_27.TU.AmTr_v1.0_scaffold03399.2, evm_27.TU.AmTr_v1.0_scaffold03399.3, evm_27.TU.AmTr_v1.0_scaffold04231.1, evm_27.TU.AmTr_v1.0_scaffold04288.1, evm_27.TU.AmTr_v1.0_scaffold04652.1, evm_27.TU.AmTr_v1.0_scaffold04988.1, evm_27.TU.AmTr_v1.0_scaffold05144.2, evm_27.TU.AmTr_v1.0_scaffold05267.1, evm_27.TU.AmTr_v1.0_scaffold05343.1, evm_27.TU.AmTr_v1.0_scaffold05592.1
